One subsystem of AGORA2 Proteus mirabilis CYPM1, a genome-scale metabolic model of Proteus mirabilis CYPM1, version 2.01: 13 reactions and 14 genes.
Reactions are grouped by the subsystem they have in other AGORA2 strains.

1. adenylsuccinate lyase, EC 4.3.2.2
   N6-(1,2-Dicarboxyethyl)-AMP <=> AMP + Fumarate  (cytoplasm)
   Genes: Proteus_mirabilis_CYPM1__.RAST.CDS.1417 or Proteus_mirabilis_CYPM1__.RAST.CDS.1125 or Proteus_mirabilis_CYPM1__.RAST.CDS.3365

2. adenylosuccinate lyase, EC 4.3.2.2
   (S)-2-[5-Amino-1-(5-phospho-D-ribosyl)imidazole-4-carboxamido]succinate <=> 5-Amino-1-(5-Phospho-D-ribosyl)imidazole-4-carboxamide + Fumarate  (cytoplasm)
   Genes: Proteus_mirabilis_CYPM1__.RAST.CDS.1417 or Proteus_mirabilis_CYPM1__.RAST.CDS.3365 or Proteus_mirabilis_CYPM1__.RAST.CDS.1125

3. Phosphoribosylaminoimidazolecarboxamide Formyltransferase, EC 2.1.2.3
   10-Formyltetrahydrofolate + 5-Amino-1-(5-Phospho-D-ribosyl)imidazole-4-carboxamide <=> 5-Formamido-1-(5-phospho-D-ribosyl)imidazole-4-carboxamide + 5,6,7,8-Tetrahydrofolate  (cytoplasm)
   Genes: Proteus_mirabilis_CYPM1__.RAST.CDS.3148 and Proteus_mirabilis_CYPM1__.RAST.CDS.3148

4. IMP Cyclohydrolase, EC 2.1.2.3, 3.5.4.10
   H2O + IMP <=> 5-Formamido-1-(5-phospho-D-ribosyl)imidazole-4-carboxamide  (cytoplasm)
   Genes: Proteus_mirabilis_CYPM1__.RAST.CDS.3148 and Proteus_mirabilis_CYPM1__.RAST.CDS.3148

5. Glutamine Phosphoribosyldiphosphate Amidotransferase, EC 2.4.2.14
   L-glutamine + H2O + 5-Phospho-alpha-D-ribose 1-diphosphate => L-glutamate + Diphosphate + 5-Phospho-beta-D-ribosylamine  (cytoplasm)
   Genes: Proteus_mirabilis_CYPM1__.RAST.CDS.2277

6. phosphoribosylglycinamide synthetase, EC 6.3.4.13
   ATP + Glycine + 5-Phospho-beta-D-ribosylamine => ADP + N1-(5-Phospho-D-ribosyl)glycinamide + H+ + phosphate  (cytoplasm)
   Genes: Proteus_mirabilis_CYPM1__.RAST.CDS.3149

7. phosphoribosylglycinamide formyltransferase, irreversible, EC 2.1.2.2
   10-Formyltetrahydrofolate + N1-(5-Phospho-D-ribosyl)glycinamide => N2-Formyl-N1-(5-phospho-D-ribosyl)glycinamide + H+ + 5,6,7,8-Tetrahydrofolate  (cytoplasm)
   Genes: Proteus_mirabilis_CYPM1__.RAST.CDS.2045

8. Phosphoribosylformylglycinamidine Synthase, EC 6.3.5.3
   ATP + N2-Formyl-N1-(5-phospho-D-ribosyl)glycinamide + L-glutamine + H2O => ADP + 2-(Formamido)-N1-(5-phospho-D-ribosyl)acetamidine + L-glutamate + H+ + phosphate  (cytoplasm)
   Genes: Proteus_mirabilis_CYPM1__.RAST.CDS.2374 and Proteus_mirabilis_CYPM1__.RAST.CDS.2374 and unknown gene

9. phosphoribosylaminoimidazole synthase, EC 6.3.3.1
   ATP + 2-(Formamido)-N1-(5-phospho-D-ribosyl)acetamidine => ADP + 5-amino-1-(5-phospho-D-ribosyl)imidazole + 2 H+ + phosphate  (cytoplasm)
   Genes: Proteus_mirabilis_CYPM1__.RAST.CDS.2044

10. Phosphoribosylaminoimidazole carboxylase, EC 4.1.1.21
   5-amino-1-(5-phospho-D-ribosyl)imidazole + ATP + Bicarbonate => 5-amino-1-(5-phospho-D-ribosyl)imidazole-4-carboxylate + ADP + H+ + phosphate  (cytoplasm)
   Genes: Proteus_mirabilis_CYPM1__.RAST.CDS.2658 and Proteus_mirabilis_CYPM1__.RAST.CDS.2659

11. phosphoribosylaminoimidazolesuccinocarboxamide synthase, EC 6.3.2.6
   5-amino-1-(5-phospho-D-ribosyl)imidazole-4-carboxylate + L-aspartate + ATP => (S)-2-[5-Amino-1-(5-phospho-D-ribosyl)imidazole-4-carboxamido]succinate + ADP + H+ + phosphate  (cytoplasm)
   Genes: Proteus_mirabilis_CYPM1__.RAST.CDS.2030

12. GAR transformylase-T, EC 2.1.2.-
   ATP + Formate + N1-(5-Phospho-D-ribosyl)glycinamide => ADP + N2-Formyl-N1-(5-phospho-D-ribosyl)glycinamide + H+ + phosphate  (cytoplasm)
   Genes: Proteus_mirabilis_CYPM1__.RAST.CDS.2683

13. Insosine Kinase, EC 2.7.1.73
   ATP + Inosine => ADP + H+ + IMP  (cytoplasm)
   Genes: Proteus_mirabilis_CYPM1__.RAST.CDS.2677

Subsystem: Purine synthesis